Organism: Streptomyces nymphaeiformis. Proteins placed by automatic annotation (unreviewed entries).

Sub-pathway: D-glyceraldehyde 3-phosphate and beta-D-fructose 6-phosphate from D-ribose 5-phosphate and D-xylulose 5-phosphate (non-oxidative stage)
Step 2 of 3: transaldolase (EC 2.2.1.2). Genes: tal (GGE06_001065, A0A7W7X9S5)
  D-sedoheptulose 7-phosphate + D-glyceraldehyde 3-phosphate = D-erythrose 4-phosphate + beta-D-fructose 6-phosphate [RHEA:17053]

Sub-pathway: D-ribulose 5-phosphate from D-glucose 6-phosphate (oxidative stage)
Step 1 of 3: glucose-6-phosphate dehydrogenase (NADP(+)) (EC 1.1.1.49); glucose-6-phosphate dehydrogenase [NAD(P)(+)] (EC 1.1.1.363). Genes: zwf (GGE06_001064, A0A7W7XA94)
  D-glucose 6-phosphate + NADP(+) = 6-phospho-D-glucono-1,5-lactone + NADPH + H(+) [RHEA:15841]
Step 2 of 3: 6-phosphogluconolactonase (EC 3.1.1.31). Genes: pgl (GGE06_001062, A0A7W7TVK8)
  6-phospho-D-glucono-1,5-lactone + H2O = 6-phospho-D-gluconate + H(+) [RHEA:12556]

Pathway: pentose phosphate pathway (carbohydrate degradation) in Streptomyces nymphaeiformis.
